# Photosynthesis > CAM/C4 photosynthesis > phosphoenolpyruvate (PEP) carboxylase activity > PEP carboxylase regulatory kinase (PPCK)

Organism: Malus domestica
Source: MapMan bin assignment (PLAZA 5.0)

Genes assigned to this bin (2):
- MD04G1229200
- MD16G1217500

Identifier: 1.4.1.2
Parent bin: Photosynthesis > CAM/C4 photosynthesis > phosphoenolpyruvate (PEP) carboxylase activity
